Glycerophospholipid metabolism in Bacillus mesophilus

Class: Membrane lipid metabolism. Proteins placed by automatic annotation (unreviewed entries).

Member: glycerol-3-phosphate dehydrogenase [NAD(P)(+)] (EC 1.1.1.94); glycerol-3-phosphate dehydrogenase (NAD(+)) (EC 1.1.1.8). Genes: gpsA (G4D63_05740, A0A6M0Q712)
  sn-glycerol 3-phosphate + NAD(+) = dihydroxyacetone phosphate + NADH + H(+) [RHEA:11092]
  sn-glycerol 3-phosphate + NADP(+) = dihydroxyacetone phosphate + NADPH + H(+) [RHEA:11096]
Member: heptaprenylglyceryl phosphate synthase (EC 2.5.1.n9). Genes: pcrB (G4D63_15710, A0A6M0QCB8)
  sn-glycerol 1-phosphate + all-trans-heptaprenyl diphosphate = 3-heptaprenyl-sn-glycero-1-phosphate + diphosphate [RHEA:33495]
